Organism: Galdieria sulphuraria
Source: MapMan bin assignment (Mercator4 X4, Ensembl Plants 39)

Genes assigned to this bin (1):
- Gasu_29820 (DNA-directed RNA polymerase III subunit C3)

MapMan bin: RNA biosynthesis > RNA polymerase III-dependent transcription > TFIIIe transcription factor complex > RPC82 component
Identifier: 15.4.5.1
Parent bin: RNA biosynthesis > RNA polymerase III-dependent transcription > TFIIIe transcription factor complex
